Organism: Danio rerio

Ligands in cell-cell communication lists:
- wnt1 (Protein Wnt-1): listed by CellChatDB; WNT signalling; secreted signaling; KEGG: mmu04310; PMID 23209147
- wnt10a (Protein Wnt-10a): listed by CellChatDB; WNT signalling; secreted signaling; KEGG: mmu04310; PMID 23209147
- wnt10b (Protein Wnt-10b): listed by CellChatDB; WNT signalling; secreted signaling; KEGG: mmu04310; PMID 23209147
- wnt16: listed by CellChatDB; WNT signalling; secreted signaling; KEGG: mmu04310; PMID 23209147
- wnt2 (Protein Wnt-2): listed by CellChatDB; WNT signalling; secreted signaling; KEGG: mmu04310; PMID 23209147
- wnt2bb: listed by CellChatDB; WNT signalling; secreted signaling; KEGG: mmu04310; PMID 23209147
- wnt3: listed by CellChatDB; WNT signalling; secreted signaling; KEGG: mmu04310; PMID 23209147
- wnt3a: listed by CellChatDB; WNT signalling; secreted signaling; KEGG: mmu04310; PMID 23209147
- wnt4: listed by CellChatDB; WNT signalling; secreted signaling; KEGG: mmu04310; PMID 23209147
- wnt6b: listed by CellChatDB; WNT signalling; secreted signaling; KEGG: mmu04310; PMID 23209147
- wnt7aa: listed by CellChatDB; WNT signalling; secreted signaling; KEGG: mmu04310; PMID 23209147
- wnt7ab: listed by CellChatDB; WNT signalling; secreted signaling; KEGG: mmu04310; PMID 23209147
- wnt7ba: listed by CellChatDB; WNT signalling; secreted signaling; KEGG: mmu04310; PMID 23209147
- wnt7bb: listed by CellChatDB; WNT signalling; secreted signaling; KEGG: mmu04310; PMID 23209147
- wnt8a (Protein Wnt-8a): listed by CellChatDB; WNT signalling; secreted signaling; KEGG: mmu04310; PMID 23209147
- wnt8b (Protein Wnt-8b): listed by CellChatDB; WNT signalling; secreted signaling; KEGG: mmu04310; PMID 23209147
- wnt9a: listed by CellChatDB; WNT signalling; secreted signaling; KEGG: mmu04310; PMID 23209147
- wnt9b: listed by CellChatDB; WNT signalling; secreted signaling; KEGG: mmu04310; PMID 23209147

Receptor: fzd8a+lrp6